Coenzyme F420 biosynthesis in Streptomyces murinus

Class: Cofactor biosynthesis. Proteins placed by automatic annotation (unreviewed entries).

Member: 2-phospho-L-lactate transferase (EC 2.7.8.28). Genes: fbiA (HDA42_003188, A0A7W3NNW8)
  enolpyruvoyl-2-diphospho-5'-guanosine + 7,8-didemethyl-8-hydroxy-5-deazariboflavin = dehydro coenzyme F420-0 + GMP + H(+) [RHEA:27510]
Member: phosphoenolpyruvate guanylyltransferase (EC 2.7.7.105). Genes: fbiD (HDA42_005413, A0A7W3RNG4)
  phosphoenolpyruvate + GTP + H(+) = enolpyruvoyl-2-diphospho-5'-guanosine + diphosphate [RHEA:30519]
Member: coenzyme F420-0:L-glutamate ligase (EC 6.3.2.31); coenzyme F420-1:gamma-L-glutamate ligase (EC 6.3.2.34); dehydro coenzyme F420 reductase (EC 1.3.8.17). Genes: fbiB (HDA42_003189, A0A7W3NNV6)
  oxidized coenzyme F420-0 + GTP + L-glutamate = oxidized coenzyme F420-1 + GDP + phosphate + H(+) [RHEA:30555]
  oxidized coenzyme F420-1 + GTP + L-glutamate = oxidized coenzyme F420-2 + GDP + phosphate + H(+) [RHEA:30523]
  oxidized coenzyme F420-0 + FMN + H(+) = dehydro coenzyme F420-0 + FMNH2 [RHEA:60360]
